DNA replication in Labedaea rhizosphaerae

Class: Genetic information processing. Proteins placed by automatic annotation (unreviewed entries).

Member: ribonucleoside-diphosphate reductase (EC 1.17.4.1). Genes: EV186_10856 (A0A4R6RZ30), EV186_10857 (A0A4V3CXW3)
  a 2'-deoxyribonucleoside 5'-diphosphate + [thioredoxin]-disulfide + H2O = a ribonucleoside 5'-diphosphate + [thioredoxin]-dithiol [RHEA:23252]
